UDP-N-acetyl-alpha-D-glucosamine biosynthesis in Alkalihalobacillus alcalophilus ATCC 27647 = CGMCC 1.3604

Class: Nucleotide-sugar biosynthesis. Proteins placed by automatic annotation (unreviewed entries).

Sub-pathway: UDP-N-acetyl-alpha-D-glucosamine from N-acetyl-alpha-D-glucosamine 1-phosphate
Step 1 of 1: UDP-N-acetylglucosamine diphosphorylase (EC 2.7.7.23); glucosamine-1-phosphate N-acetyltransferase (EC 2.3.1.157). Genes: glmU (BALCAV_0218440, A0A094XB85)
  N-acetyl-alpha-D-glucosamine 1-phosphate + UTP + H(+) = UDP-N-acetyl-alpha-D-glucosamine + diphosphate [RHEA:13509]
  alpha-D-glucosamine 1-phosphate + acetyl-CoA = N-acetyl-alpha-D-glucosamine 1-phosphate + CoA + H(+) [RHEA:13725]
